# Nucleotide metabolism > purines > catabolism > NSH1-NSH2 nucleoside hydrolase heterodimer

Organism: Chenopodium quinoa
Source: MapMan bin assignment (MapMan store resource 546)

Nucleotide metabolism > purines > catabolism > NSH1-NSH2 nucleoside hydrolase heterodimer > component NSH1 (2):
- aur62033515-ra
- aur62028562-ra

Nucleotide metabolism > purines > catabolism > NSH1-NSH2 nucleoside hydrolase heterodimer > component NSH2 (2):
- aur62032819-ra
- aur62005825-ra

Identifier: 6.1.5.3
Parent bin: Nucleotide metabolism > purines > catabolism
Child terms with annotated genes: Nucleotide metabolism > purines > catabolism > NSH1-NSH2 nucleoside hydrolase heterodimer > component NSH1 (2); Nucleotide metabolism > purines > catabolism > NSH1-NSH2 nucleoside hydrolase heterodimer > component NSH2 (2)
